KBase model GCF_000008645.1: Lipopolysaccharide biosynthesis
Organism: Methanothermobacter thermautotrophicus str. Delta H
16 reactions.
The model file names no subsystems; reactions are grouped by the subsystem or pathway that their identifiers have in BiGG, VMH, KEGG or MetaCyc, so a group may be only a fragment of its pathway.

- CTP + KDO -> PPi + H+ + CMP-KDO in the cytosol. CTP:3-deoxy-D-manno-octulosonate cytidylyltransferase (EC 2.7.7.38), no gene assigned. KEGG R03351.
- CMP-KDO + Lipid IV(A) -> CMP + H+ + KDO-lipid IV(A) in the cytosol. CMP-3-deoxy-D-manno-oct-2-ulosonate:lipid IVA 3-deoxy-D-manno-oct-2-ulosonate transferase (EC 2.4.99.12), no gene assigned. KEGG R04658.
- CMP-KDO + KDO-lipid IV(A) -> CMP + H+ + kdo2-lipid iva in the cytosol. CMP-3-deoxy-D-manno-oct-2-ulosonate:(KDO)-lipid IVA 3-deoxy-D-manno-oct-2-ulosonate transferase (EC 2.4.99.13), no gene assigned. KEGG R06285.
- kdo2-lipid iva + Dodecanoyl-ACP -> Lauroyl-KDO2-lipid IV(A) + ACP in the cytosol. Endotoxin Synthesis (lauroyl transferase) (EC 2.3.1.-, 2.3.1.241), no gene assigned. KEGG R05146.
- Lauroyl-KDO2-lipid IV(A) + Myristoyl-ACP -> kdo2-lipid a + ACP in the cytosol. Endotoxin Synthesis (myristoyl transferase) (EC 2.3.1.-), no gene assigned. KEGG R05075.
- UDP-N-acetylglucosamine + H+ + HMA -> UDP-3-O-(beta-hydroxymyristoyl)-N-acetylglucosamine + ACP in the cytosol. (R)-3-Hydroxytetradecanoly-[acyl-carrier-protein]:UDP-N-acetyl-glucosamine 3-O-(3-hydroxytetradecanoyl)transferase (EC 2.3.1.129), no gene assigned. KEGG R04567.
- H2O + UDP-3-O-(beta-hydroxymyristoyl)-N-acetylglucosamine -> Acetate + UDP-3-O-(beta-hydroxymyristoyl)-D-glucosamine in the cytosol. UDP-3-O-[(3R)-3-hydroxymyristoyl]-N-acetylglucosamine amidohydrolase (EC 3.5.1.108), no gene assigned. KEGG R04587.
- UDP-3-O-(beta-hydroxymyristoyl)-D-glucosamine + HMA -> UDP-2,3-bis(3-hydroxytetradecanoyl)glucosamine + ACP in the cytosol. (3R)-3-hydroxymyristoyl-[acyl-carrier protein]:UDP-3-O-[(3R)-3-hydroxymyristoyl]-alpha-D-glucosamine N-acetyltransferase (EC 2.3.1.191), no gene assigned. KEGG R04550.
- H2O + UDP-2,3-bis(3-hydroxytetradecanoyl)glucosamine -> 2 H+ + UMP + Lipid X in the cytosol. UDP-2,3-bis[(3R)-3-hydroxymyristoyl]-alpha-D-glucosamine 2,3-bis[(3R)-3-hydroxymyristoyl]-beta-D-glucosaminyl 1-phosphate phosphohydrolase (EC 3.6.1.54), no gene assigned. KEGG R04549.
- UDP-2,3-bis(3-hydroxytetradecanoyl)glucosamine + Lipid X -> UDP + Lipid A disaccharide in the cytosol. UDP-2,3-bis(3-hydroxytetradecanoyl)glucosamine:2,3-bis-(3-hydroxytetradecanoyl)-alpha-D-glucosaminyl-1-phosphate 2,3-bis(3-hydroxytetradecanoyl)-glucosaminyltransferase (EC 2.4.1.182), no gene assigned. KEGG R04606.
- ATP + Lipid A disaccharide -> ADP + H+ + Lipid IV(A) in the cytosol. ATP:2,3,2',3'-tetrakis(3-hydroxytetradecanoyl)-D-glucosaminyl-beta-D-1,6-glucosaminyl-alpha-phosphate 4-O'-phosphotransferase (EC 2.7.1.130), no gene assigned. KEGG R04657.
- Sedoheptulose7-phosphate -> D-Glycero-D-manno-heptose7-phosphate in the cytosol. D-glycero-beta-D-manno-heptose-7-phosphate aldose-ketose-isomerase (EC 5.3.1.28), no gene assigned. KEGG R09768.
- ATP + D-Glycero-D-manno-heptose7-phosphate -> ADP + H+ + D-Glycero-D-manno-heptose1-7-bisphosphate in the cytosol. ATP:D-glycero-beta-D-manno-heptose 7-phosphate 1-phosphotransferase (EC 2.7.1.167), no gene assigned. KEGG R05646.
- H2O + D-Glycero-D-manno-heptose1-7-bisphosphate -> Phosphate + D-Glycero-D-manno-heptose1-phosphate in the cytosol. D-glycero-beta-D-manno-heptose 1,7-bisphosphate 7-phosphohydrolase (EC 3.1.3.82), no gene assigned. KEGG R05647.
- ATP + D-Glycero-D-manno-heptose1-phosphate -> PPi + ADP-D-glycero-D-manno-heptose in the cytosol. ATP:D-glycero-beta-D-manno-heptose 1-phosphate adenylyltransferase (EC 2.7.7.70), no gene assigned. KEGG R05644.
- ADP-D-glycero-D-manno-heptose -> ADP-L-glycero-D-manno-heptose in the cytosol. ADP-D-glycero-D-manno-heptose 6-epimerase (EC 5.1.3.20), no gene assigned. KEGG R05176.